# Tryptophan metabolism - Ensifer aridi
KEGG pathway eaw00380
Organism: Ensifer aridi (Prokaryotes > Bacteria > Alphaproteobacteria > Ensifer)
Projected from a reference pathway through KEGG orthologs, so not all of it need apply to this organism.
Only part of this genome's gene assignments is listed here.
Class: Metabolism > Amino acid metabolism

Reactions
5-Hydroxy-L-tryptophan => Serotonin. 5-Hydroxy-L-tryptophan <=> Serotonin + CO2 (R02701, EC 4.1.1.28). Catalysed by aromatic-L-amino-acid/L-tryptophan decarboxylase: ACEP9W_24785.
L-Tryptophan => Tryptamine. L-Tryptophan <=> Tryptamine + CO2 (R00685, EC 4.1.1.105, 4.1.1.28). Catalysed by aromatic-L-amino-acid/L-tryptophan decarboxylase: ACEP9W_24785.
3-Hydroxyanthranilate => Cinnavalininate. 2 3-Hydroxyanthranilate + 4 Oxygen <=> Cinnavalininate + 2 Superoxide + 2 Hydrogen peroxide + 2 H+ (R02670, EC 1.11.1.21, 1.11.1.6). Catalysed by catalase: catE (ACEP9W_26015); catalase-peroxidase: katG (ACEP9W_18695).
Indole-3-acetaldehyde => Indole-3-acetate. Indole-3-acetaldehyde + NAD+ + H2O <=> Indole-3-acetate + NADH + H+ (R02678, EC 1.2.1.3). Catalysed by aldehyde dehydrogenase (NAD+): ACEP9W_18000.
(Indol-3-yl)acetamide => Indole-3-acetate. (Indol-3-yl)acetamide + H2O <=> Indole-3-acetate + Ammonia (R03096, EC 3.5.1.4). Catalysed by amidase: ACEP9W_25525.
3-Indoleacetonitrile => (Indol-3-yl)acetamide. (Indol-3-yl)acetamide <=> 3-Indoleacetonitrile + H2O (R04020, EC 4.2.1.84). Catalysed by nitrile hydratase subunit alpha: nthA (ACEP9W_02805); nitrile hydratase subunit beta: nthB (ACEP9W_02810).
2-Oxoadipate => Glutaryl-CoA. 2-Oxoadipate + CoA + NAD+ <=> Glutaryl-CoA + CO2 + NADH + H+ (R01933, EC 1.2.1.-). Catalysed by dihydrolipoyl dehydrogenase: lpdA (ACEP9W_06590), lpdA (ACEP9W_15405), lpdA (ACEP9W_16165).
Crotonoyl-CoA => (S)-3-Hydroxybutanoyl-CoA. (S)-3-Hydroxybutanoyl-CoA <=> Crotonoyl-CoA + H2O (R03026, EC 4.2.1.17). Catalysed by enoyl-CoA hydratase: ACEP9W_12185.
5-Hydroxykynurenine => 5-Hydroxykynurenamine. 5-Hydroxykynurenamine + CO2 <=> 5-Hydroxykynurenine (R04909, EC 4.1.1.28). Catalysed by aromatic-L-amino-acid/L-tryptophan decarboxylase: ACEP9W_24785.
5-Hydroxyindoleacetaldehyde => 5-Hydroxyindoleacetate. 5-Hydroxyindoleacetaldehyde + NAD+ + H2O <=> 5-Hydroxyindoleacetate + H+ + NADH (R04903, EC 1.2.1.3). Catalysed by aldehyde dehydrogenase (NAD+): ACEP9W_18000.
